# Fatty Acid Biosynthesis (SMP0438803)

Organism: Helicobacter cinaedi CCUG 18818 = ATCC BAA-847
Category: Metabolite Pathway / Metabolic
Propagated by homology from SMP0000919

## Description
The fatty acid biosynthesis starts from acetyl-CoA reacting either with a holo-[acp] through a 3-oxoacyl-[acp] synthase 3 resulting in an acetyl-[acp] or react with hydrogen carbonate through an ATP driven acetyl-CoA carboxylase resulting in a malonyl-CoA. Malonyl-CoA reacts with a holo-acp] through a malonyl-CoA-ACP transacylase resulting in a malonyl-[acp]. This compound can react with a KASI protein resulting in an acetyl-[acp]. A malonyl-[acp] can also react with an acetyl-[acp] through KASI and KASII or with acetyl-CoA through a beta-ketoacyl-ACP synthase to produce an acetoacetyl-[acp]. An acetoacetyl-[acp] is also known as a 3-oxoacyl-[acp]. A 3-oxoacyl-[acp] is reduced through a NDPH mediated 3-oxoacyl-[acp] reductase resulting in a (3R)-3-hydroxyacyl-[acp] (R3 hydroxydecanoyl-[acp]) which can either join the fatty acid metabolism, be dehydrated by an 3R-hydroxymyristoyl-[acp] dehydratase to produce a trans-2-enoyl-[acp] or be dehydrated by a hydroxydecanoyl-[acp] to produce a trans-delta2 decenoyl-[acp]. Trans-2-enoyl-[acp] is reduced by a NADH driven enoyl-[acp] reductase resulting in a 2,3,4-saturated fatty acyl-[acp]. This product then reacts with malonyl-[acp] through KASI and KASII resulting in a holo-acyl carrier protein and a 3- oxoacyl-[acp]. Trans-delta2 decenoyl-[acp] reacts with a 3-hydroxydecanoyl-[acp] dehydrase producing a cis-delta 3-decenoyl-ACP. This product then reacts with KASI to produce a 3-oxo-cis-delta5-dodecenoyl-[acp], which in turn is reduced by a NADPH driven 3-oxoacyl-[acp] resulting in a 3R-hydroxy cis delta5-dodecenoyl-acp. This product is dehydrated by a (3R)-hydroxymyristoyl-[acp] dehydratase resulting in a trans-delta 3- cis-delta 5-dodecenoyl-[acp] which in turn is reduced by a NADH driven enoyl-[acp] reductase resulting in a cis-delta5-dodecenoyl-acp which becomes a metabolite of fatty acid metabolism

## Reactions among these elements
1. 3-Oxoacyl-[acyl-carrier protein] + Hydrogen Ion + NADPH => NADP + (3R)-3-Hydroxyacyl-[acyl-carrier protein] ; catalysed by 3-oxoacyl-[acyl-carrier-protein] reductase
2. 3-Oxoacyl-[acyl-carrier protein] + NADPH + Hydrogen Ion => (3R)-3-Hydroxyacyl-[acyl-carrier protein]  + NADPH; catalysed by 3-oxoacyl-[acyl-carrier-protein] reductase
3. 3-oxo-cis-Δ5-dodecenoyl-[acp]  + Hydrogen Ion + NADPH => NADP + a (3R)-hydroxy cis Δ5-dodecenoyl-[acp]; catalysed by 3-oxoacyl-[acyl-carrier-protein] reductase

## Proteins
Acetyl-coenzyme A carboxylase carboxyl transferase subunit alpha; Acetyl-coenzyme A carboxylase carboxyl transferase subunit beta; Biotin carboxylase; Biotin carboxyl carrier protein of acetyl-CoA carboxylase; Malonyl CoA-acyl carrier protein transacylase; 3-hydroxyacyl-[acyl-carrier-protein] dehydratase FabZ; Enoyl-[acyl-carrier-protein] reductase [NADH]; 3-oxoacyl-[acyl-carrier-protein] synthase 2; 3-oxoacyl-[acyl-carrier-protein] reductase; Pyruvate dehydrogenase

## Genes in the diagram
accA, accD, accC, HCBAA847_1763, fabD, fabH, fabZ, HCBAA847_2187, fabF, fabG

## Compounds and other labels in the diagram
(3R)-3-Hydroxyacyl-[acyl-carrier protein] ; 2,3,4-saturated fatty acyl-[acp] ; 3-oxo-cis-Δ5-dodecenoyl-[acp] ; 3-Oxoacyl-[acyl-carrier protein]; a (3R)-hydroxy cis Δ5-dodecenoyl-[acp]; acetoacetyl-[acp]; Acetyl-CoA; Adenosine diphosphate; Adenosine triphosphate; a holo-[acyl-carrier protein]; a malonyl-[acp]; an (R)-3-hydroxydecanoyl-[acp] ; an acetyl-[acp]; a trans-Δ2-decenoyl-[acp] ; Carbon dioxide; cis-Δ3-decenoyl-ACP; cis-Δ5-dodecenoyl-[acp] ; Coenzyme A; Fatty acid; Hydrogen carbonate; Hydrogen Ion; Malonyl-CoA; NAD; NADH; NAD  H+; NADP; NADPH; Phosphate; trans-2-enoyl-[acyl-carrier protein]; trans-Δ3-cis-Δ5-dodecenoyl-[acp]; Water